One subsystem of AGORA2 Blautia wexlerae ERR1022296, a genome-scale metabolic model of Blautia wexlerae ERR1022296, version 2.01: 17 reactions and 15 genes.

reaction | equation | compartment | EC | gene rule | PMID
L-aspartate oxidase | L-aspartate + Water + O2 -> Hydrogen peroxide + Ammonium + Oxaloacetate | cytosol | 1.4.3.16 | ERR1022296.contigs.RAST.CDS.2838 or ERR1022296.contigs.RAST.CDS.3068 | -
L-aspartate oxidase | L-aspartate + Fumarate -> proton + Iminoaspartate + Succinate | cytosol | 1.4.3.16 | - | -
quinolinate synthase | Dihydroxyacetone phosphate + Iminoaspartate -> 2 Water + hydrogenphosphate + quinolinate(2-) | cytosol | 4.1.99.- | ERR1022296.contigs.RAST.CDS.3065 | -
Nicotinate-Nucleotide Diphosphorylase (Carboxylating) | 2 proton + 5-Phospho-alpha-D-ribose 1-diphosphate + quinolinate(2-) -> Carbon dioxide + Nicotinate D-ribonucleotide + Diphosphate | cytosol | 2.4.2.19 | ERR1022296.contigs.RAST.CDS.3067 | -
Nicotinate-Nucleotide Adenylyltransferase | ATP + proton + Nicotinate D-ribonucleotide -> Deamino-NAD+ + Diphosphate | cytosol | 2.7.7.1, 2.7.7.18 | ERR1022296.contigs.RAST.CDS.2791 | -
NAD synthase (nh3) | ATP + Deamino-NAD+ + Ammonium -> AMP + proton + Nicotinamide adenine dinucleotide + Diphosphate | cytosol | 6.3.1.5, 6.3.5.1 | ERR1022296.contigs.RAST.CDS.3227 or ERR1022296.contigs.RAST.CDS.1435 | -
NAD Synthase (Glutamine-Hydrolysing) | ATP + Deamino-NAD+ + L-glutamine + Water -> AMP + L-glutamate + proton + Nicotinamide adenine dinucleotide + Diphosphate | cytosol | 6.3.5.1 | ERR1022296.contigs.RAST.CDS.1435 | -
Nicotinate-nucleotide dimethylbenzimidazole phosphoribosyltransferase | 5,6-Dimethylbenzimidazole + Nicotinate D-ribonucleotide -> N1-(5-Phospho-alpha-D-ribosyl)-5,6-dimethylbenzimidazole + proton + Nicotinate | cytosol | 2.4.2.21 | ERR1022296.contigs.RAST.CDS.406 | -
NAPRTase | proton + Nicotinate + 5-Phospho-alpha-D-ribose 1-diphosphate -> Nicotinate D-ribonucleotide + Diphosphate | cytosol | 2.4.2.11 | ERR1022296.contigs.RAST.CDS.1601 | -
Nicotinate D-Ribonucleotide Phosphohydrolase | Water + Nicotinate D-ribonucleotide -> Nicotinate D-ribonucleoside + hydrogenphosphate | cytosol | 3.1.3.-, 3.1.3.5 | ERR1022296.contigs.RAST.CDS.1242 | -
nucleotide phosphatase | proton + Nicotinate + alpha-D-Ribose 1-phosphate <-> Nicotinate D-ribonucleoside + hydrogenphosphate | cytosol | 2.4.2.1 | ERR1022296.contigs.RAST.CDS.3129 | -
L-aspartate oxidase | L-aspartate + O2 -> Hydrogen peroxide + proton + Iminoaspartate | cytosol | 1.4.3.16 | ERR1022296.contigs.RAST.CDS.2838 or ERR1022296.contigs.RAST.CDS.3068 | -
NAD Kinase | ATP + Nicotinamide adenine dinucleotide -> ADP + proton + Nicotinamide adenine dinucleotide phosphate | cytosol | 2.7.1.23 | ERR1022296.contigs.RAST.CDS.2325 | -
NAD kinase (dTTP) | dTTP + Nicotinamide adenine dinucleotide -> dTDP + proton + Nicotinamide adenine dinucleotide phosphate | cytosol | 2.7.1.23 | ERR1022296.contigs.RAST.CDS.2325 | -
Purine-Nucleoside Phosphorylase | hydrogenphosphate + N-Ribosylnicotinamide <-> proton + Nicotinamide + alpha-D-Ribose 1-phosphate | cytosol | 2.4.2.-, 2.4.2.1 | ERR1022296.contigs.RAST.CDS.3129 | -
Nicotinamide Ribotide (NMN) Synthetase | proton + Nicotinamide + 5-Phospho-alpha-D-ribose 1-diphosphate -> NMN + Diphosphate | cytosol | 2.4.2.12 | ERR1022296.contigs.RAST.CDS.3230 | -
nicotinamidase | Water + Nicotinamide -> Nicotinate + Ammonium | cytosol | 3.5.1.19 | ERR1022296.contigs.RAST.CDS.2262 or ERR1022296.contigs.RAST.CDS.3237 | -

Subsystem: NAD metabolism